# Fbl
Organism: Mus musculus (translated from human by orthology)
Modification: phosphorylation
Evidence: text mining, prediction, high-throughput screens or automatic expansion of pathway diagrams; not curated as such by hand; the effect may be indirect
Protein name: rRNA 2'-O-methyltransferase fibrillarin

Proteins and sites reported downstream:
- Cav1: Tyr14 [REACH; PMID 30638115]